# Inositol phosphate metabolism - Ectopseudomonas oleovorans
KEGG pathway ppse00562
Organism: Ectopseudomonas oleovorans (Prokaryotes > Bacteria > other Gammaproteobacteria > Ectopseudomonas)
Genes are placed on KEGG's reference pathway by orthology. The organism may not use every step.
Class: Metabolism > Carbohydrate metabolism

Reactions
- 1D-myo-Inositol 3-phosphate => myo-Inositol. 1D-myo-Inositol 3-phosphate + H2O <=> myo-Inositol + Orthophosphate (R01187, EC 3.1.3.25). Catalysed by myo-inositol-1(or 4)-monophosphatase: suhB (BN5_3272).
- Inositol 1-phosphate => myo-Inositol. Inositol 1-phosphate + H2O <=> myo-Inositol + Orthophosphate (R01185, EC 3.1.3.25). Catalysed by myo-inositol-1(or 4)-monophosphatase: suhB.
- 3-Oxopropanoate => Acetyl-CoA. 3-Oxopropanoate + CoA + NAD+ <=> Acetyl-CoA + CO2 + NADH + H+ (R00705, EC 1.2.1.18, 1.2.1.27). Catalysed by malonate-semialdehyde dehydrogenase (acetylating) / methylmalonate-semialdehyde dehydrogenase: mmsA3 (BN5_2996), mmsA1 (BN5_0843).
- 3-Oxopropanoate => Acetyl-CoA. 3-Oxopropanoate + CoA + NADP+ <=> Acetyl-CoA + CO2 + NADPH + H+ (R00706, EC 1.2.1.18). Catalysed by malonate-semialdehyde dehydrogenase (acetylating) / methylmalonate-semialdehyde dehydrogenase: mmsA3, mmsA1.
- Glycerone phosphate => D-Glyceraldehyde 3-phosphate. D-Glyceraldehyde 3-phosphate <=> Glycerone phosphate (R01015, EC 5.3.1.1). Catalysed by triosephosphate isomerase (TIM): tpiA (BN5_0924).
- myo-Inositol 4-phosphate => myo-Inositol. myo-Inositol 4-phosphate + H2O <=> myo-Inositol + Orthophosphate (R01186, EC 3.1.3.25). Catalysed by myo-inositol-1(or 4)-monophosphatase: suhB.
